MapMan bin: Carbohydrate metabolism > starch metabolism > degradation > dephosphorylation
Species: Arabidopsis thaliana
Database: MapMan bin assignment (PLAZA 5.0)
Identifier: 3.2.3.2
Parent bin: Carbohydrate metabolism > starch metabolism > degradation
Child terms with annotated genes: Carbohydrate metabolism > starch metabolism > degradation > dephosphorylation > phosphoglucan phosphatase (SEX4) (1); Carbohydrate metabolism > starch metabolism > degradation > dephosphorylation > phosphoglucan phosphatase (LSF2) (1); Carbohydrate metabolism > starch metabolism > degradation > dephosphorylation > alpha-amylase-binding scaffold protein (LSF1) (1)

Carbohydrate metabolism > starch metabolism > degradation > dephosphorylation > phosphoglucan phosphatase (SEX4) (1):
SEX4

Carbohydrate metabolism > starch metabolism > degradation > dephosphorylation > phosphoglucan phosphatase (LSF2) (1):
LSF2

Carbohydrate metabolism > starch metabolism > degradation > dephosphorylation > alpha-amylase-binding scaffold protein (LSF1) (1):
- LSF1 (uncharacterized protein)
